Organism: Gigaspora margarita. Proteins placed by automatic annotation (unreviewed entries).

Member: thymidylate synthase (EC 2.1.1.45). Genes: F8M41_023783 (A0A8H4EGL8)
  dUMP + (6R)-5,10-methylene-5,6,7,8-tetrahydrofolate = 7,8-dihydrofolate + dTMP [RHEA:12104]

Pathway: dTTP biosynthesis (pyrimidine metabolism) in Gigaspora margarita.
